Exchange and demand reactions in Natronincola ferrireducens DSM 18346
Subsystem of EMBL GEMs Natronincola ferrireducens DSM 18346, a genome-scale metabolic model of Natronincola ferrireducens DSM 18346. It holds 131 reactions.

Boundary reactions, extracellular space, both ways: H2O; H+; 2 Hydroxymethyl phenol; L-Leucine; 3-Methylbutanoic acid; L-alanine-D-glutamate-meso-2,6-diaminoheptanedioate; 4-Hydroxybenzoate; L-Alanine; Chloride; L-alanine-D-glutamate-meso-2,6-diaminoheptanedioate-D-alanine; 5-Methylthio-D-ribose; L-Arabinose; Acetoacetate; Acetaldehyde; Acetate; Choline; N-Acetylneuraminate; Phosphate; Riboflavin; Ammonium; Adenine; L-Malate; D-Alanyl-D-alanine; D-Alanine; Glycine; L-Threonine; L-Arginine; Cys-Gly; N-Acetyl-D-glucosamine(anhydrous)N-Acetylmuramic acid; D Arabinose; Fe3+; Arbutin; L-Lysine; Ornithine; L-Aspartate; Arsenite; Arsenate; Potassium; L-Proline; Cellobiose; Methanol; Butyrate (n-C4:0); Benzoate; Calcium; 1,5-Diaminopentane; Choline sulfate; Citrate; Magnesium; Mn2+; Co2+; Zinc; Succinate; Formate; Oxalate; CO2; Cytosine; Cu2+; O2; L-Glutamate; D-Lactate; Deoxyribose; D-Serine; D-Galacturonate; Ethanolamine; Ethanol; H2; Fe2+; L-Fucose; Fumarate; Sn-Glycero-3-phosphoethanolamine; D-Galactonate; Galactitol; Reduced glutathione; D-Glucarate; D-Glucuronate; D-Glyceraldehyde; Glycine betaine; Glycolate; Glycerol; Guanine; Hydrogen sulfide; L-Histidine; 4-Hydroxyphenylacetate; Hydroquinone; Hypoxanthine; L-Isoleucine; Indole; Myo-Inositol; L-Lactate; D-Malate; Two linked disacharide pentapeptide murein units (uncrosslinked, middle of chain); Two disacharide linked murein units, pentapeptide crosslinked tetrapeptide (A2pm->D-ala) (middle of chain); Two disacharide linked murein units, pentapeptide corsslinked tripeptide (A2pm->A2pm) (middle of chain); Three linked disacharide pentapeptide murein units (uncrosslinked, middle of chain); Three disacharide linked murein units (pentapeptide crosslinked tetrapeptide (A2pm->D-ala) tetrapeptide corsslinked tetrapeptide (A2pm->D-ala)) (middle of chain); Two disacharide linked murein units, tetrapeptide corsslinked tetrapeptide (A2pm->D-ala) (middle of chain); Three disacharide linked murein units (tetrapeptide crosslinked tetrapeptide (A2pm->D-ala) & tetrapeptide corsslinked tetrapeptide (A2pm->D-ala)) (middle of chain); Two linked disacharide pentapeptide and tetrapeptide murein units (uncrosslinked, middle of chain); Two linked disacharide tetrapeptide murein units (uncrosslinked, middle of chain); Two linked disacharide tetrapeptide and tripeptide murein units (uncrosslinked, middle of chain); Two linked disacharide pentapeptide and tripeptide murein units (uncrosslinked, middle of chain); L-Methionine; Molybdate; Undecaprenyl-diphospho-N-acetylmuramoyl-(N-acetylglucosamine)-L-ala-D-glu-meso-2,6-diaminopimeloyl-D-ala-D-ala; Undecaprenyl diphosphate; NMN; Nitrite; Nitrate; Undecaprenyl diphosphate galactose-rhamnose-mannose-abequose-acetyl; (R)-Pantothenate; Propionate (n-C3:0); L-Prolinylglycine; Putrescine; Pyruvate; Sulfate; L-Tryptophan; L-Valine; Spermidine; Urea; D-Ribose; Salicin; D-Sorbitol; Sulfur; L-tartrate; Thiamin; Toluene; Undecaprenyl phosphate; Uracil; Xanthine.

Boundary reactions, cytosol, leaves the system: Bis-molybdopterin guanine dinucleotide; Siroheme.